L-proline degradation into L-glutamate in Aspergillus campestris IBT 28561

Class: Amino-acid degradation. Proteins placed by automatic annotation (unreviewed entries).

Sub-pathway: L-glutamate from L-proline
Step 2 of 2: L-glutamate gamma-semialdehyde dehydrogenase (EC 1.2.1.88). Genes: P168DRAFT_258294 (A0A2I1CVH2), P168DRAFT_328155 (A0A2I1CZM1)
  L-glutamate 5-semialdehyde + NAD(+) + H2O = L-glutamate + NADH + 2 H(+) [RHEA:30235]
